Cell cycle organisation > DNA replication > preinitiation > MCM replicative DNA helicase complex > associated component ETG1
Erigeron canadensis, MapMan bin assignment (PLAZA 5.0)

Identifier: 13.2.1.2.7
Parent bin: Cell cycle organisation > DNA replication > preinitiation > MCM replicative DNA helicase complex

Genes assigned to this bin (1):
- ECA233G3027
